# RNA processing > pre-mRNA splicing > spliceosome-associated non-snRNP factor activities > SMU splicing factor complex > component SMU1

Organism: Beta vulgaris
Source: MapMan bin assignment (PLAZA 5.0)

Genes assigned to this bin (3):
- EL10Ac4g09640
- EL10Ac4g09638
- EL10Ac4g09644

Identifier: 16.2.6.10.1
Parent bin: RNA processing > pre-mRNA splicing > spliceosome-associated non-snRNP factor activities > SMU splicing factor complex
